# beta-Lactam resistance - Podospora pseudoanserina
KEGG pathway ppsa01501
Organism: Podospora pseudoanserina (Eukaryotes > Fungi > Ascomycetes > Sordariomycetes)
Derived from the reference map by orthology, which does not show that the pathway is active here.
Class: Human Diseases > Drug resistance: antimicrobial

## Genes
* QC764_408720: hypothetical protein [K01207; EC 3.2.1.52]
